Organism: Manihot esculenta
Source: MapMan bin assignment (MapMan store resource 540)

Genes assigned to this bin (4):
- LOC110621027 (glutathione S-transferase F9)
- LOC110608015 (glutathione S-transferase F9)
- LOC110609934 (glutathione S-transferase F9)
- LOC110608603 (glutathione S-transferase F9)

MapMan bin: Clade-specific metabolism > Brassicaceae > glucosinolate biosynthesis > benzenic and indolic core structure > glutathione S-transferase
Identifier: 30.1.1.6.4
Parent bin: Clade-specific metabolism > Brassicaceae > glucosinolate biosynthesis > benzenic and indolic core structure
